A KEGG organism pathway
Organism: Kocuria rhizophila (Prokaryotes > Bacteria > Actinomycetota > Kocuria)
Derived from the reference map by orthology, which does not show that the pathway is active here.

## Reactions
  L-Glutamate => gamma-L-Glutamyl-L-cysteine. ATP + L-Glutamate + L-Cysteine <=> ADP + Orthophosphate + gamma-L-Glutamyl-L-cysteine (R00894, EC 6.3.2.2). Catalysed by glutamate---cysteine ligase / carboxylate-amine ligase: KRH_04780, KRH_06690.
  5-Oxoproline => L-Glutamate. ATP + 5-Oxoproline + 2 H2O <=> ADP + Orthophosphate + L-Glutamate (R00251, EC 3.5.2.9). Catalysed by 5-oxoprolinase (ATP-hydrolysing) subunit A: KRH_21120.
  Cys-Gly => Glycine + L-Cysteine. Cys-Gly + H2O <=> L-Cysteine + Glycine (R00899, EC 3.4.11.1, 3.4.11.2). Catalysed by leucyl aminopeptidase: pepA (KRH_14400); aminopeptidase N: pepN (KRH_11040), pepN (KRH_12710).
  R-S-Cysteinylglycine => S-Substituted L-cysteine + Glycine. R-S-Cysteinylglycine + H2O <=> S-Substituted L-cysteine + Glycine (R04951, EC 3.4.11.1, 3.4.11.2). Catalysed by leucyl aminopeptidase: pepA; aminopeptidase N: pepN.
  NADP+ => NADPH. Isocitrate + NADP+ <=> 2-Oxoglutarate + CO2 + NADPH + H+ (R00267, EC 1.1.1.42). Catalysed by isocitrate dehydrogenase: icd (KRH_08030).
  NADP+ => NADPH. 6-Phospho-D-gluconate + NADP+ <=> D-Ribulose 5-phosphate + CO2 + NADPH + H+ (R01528, EC 1.1.1.44). Catalysed by 6-phosphogluconate dehydrogenase: gnd (KRH_14660).
  NADP+ => NADPH. beta-D-Glucose 6-phosphate + NADP+ <=> D-Glucono-1,5-lactone 6-phosphate + NADPH + H+ (R02736, EC 1.1.1.363, 1.1.1.49). Catalysed by glucose-6-phosphate 1-dehydrogenase: zwf (KRH_00500), zwf (KRH_12160).

Name of this pathway: Glutathione metabolism - Kocuria rhizophila
KEGG pathway krh00480
Class: Metabolism > Metabolism of other amino acids
